Biosynthesis of various plant secondary metabolites - Cellulomonas dongxiuzhuiae
KEGG pathway cdon00999
Organism: Cellulomonas dongxiuzhuiae (Prokaryotes > Bacteria > Actinomycetota > Cellulomonas)
Derived from the reference map by orthology, which does not show that the pathway is active here.
Only part of this genome's gene assignments is listed here.
Class: Metabolism > Biosynthesis of other secondary metabolites

Reactions:
L-Methionine => S-Adenosyl-L-methionine. Orthophosphate + Diphosphate + S-Adenosyl-L-methionine <=> ATP + L-Methionine + H2O (R00177, EC 2.5.1.6). Catalysed by S-adenosylmethionine synthetase: metK (KKR89_09170).
cis-beta-D-Glucosyl-2-hydroxycinnamate => cis-2-Hydroxycinnamate. cis-beta-D-Glucosyl-2-hydroxycinnamate + H2O <=> cis-2-Hydroxycinnamate + D-Glucose (R04998, EC 3.2.1.21). Catalysed by beta-glucosidase: KKR89_15050, KKR89_17545; beta-glucosidase: KKR89_05320.
